A KEGG organism pathway
Organism: Elizabethkingia anophelis NUHP1 (Prokaryotes > Bacteria > Bacteroidota > Elizabethkingia)
Derived from the reference map by orthology, which does not show that the pathway is active here.

Genes
  BD94_2442: Long-chain-fatty-acid--CoA ligase [K01897; EC 6.2.1.3]
  BD94_3088: Long-chain-fatty-acid--CoA ligase [K01897; EC 6.2.1.3]
  BD94_2026: Mevalonate kinase [K00869; EC 2.7.1.36]
  BD94_2661: Isocitrate dehydrogenase [NADP] [K00031; EC 1.1.1.42]
  BD94_0137: Hydroxymethylglutaryl-CoA lyase [K01640; EC 4.1.3.4]
  BD94_3831: Catalase [K03781; EC 1.11.1.6]
  BD94_0022: Superoxide dismutase [Cu-Zn] [K04565; EC 1.15.1.1]
  BD94_1758: Manganese superoxide dismutase [K04564; EC 1.15.1.1]
  BD94_2310: Manganese superoxide dismutase [K04564; EC 1.15.1.1]
  BD94_3828: Manganese superoxide dismutase [K04564; EC 1.15.1.1]

This pathway is Peroxisome - Elizabethkingia anophelis NUHP1.
KEGG pathway eao04146
Class: Cellular Processes > Transport and catabolism
